Organism: Cohnella xylanilytica. Proteins placed by automatic annotation (unreviewed entries).

Sub-pathway: L-seryl-tRNA(Sec) from L-serine and tRNA(Sec)
Step 1 of 1: serine--tRNA ligase (EC 6.1.1.11). Genes: serS (H7B90_24030, A0A841U114)
  tRNA(Ser) + L-serine + ATP = L-seryl-tRNA(Ser) + AMP + diphosphate + H(+) [RHEA:12292]
  tRNA(Sec) + L-serine + ATP = L-seryl-tRNA(Sec) + AMP + diphosphate + H(+) [RHEA:42580]

Pathway: selenocysteinyl-tRNA(Sec) biosynthesis (aminoacyl-trna biosynthesis) in Cohnella xylanilytica.
